# Cell cycle organisation > DNA replication > elongation > DNA-tracking platform > PCNA sliding clamp loader complex > component RFC1

Organism: Ananas comosus
Source: MapMan bin assignment (PLAZA 5.0)

Genes assigned to this bin (1):
- Aco000291

Identifier: 13.2.3.4.2.1
Parent bin: Cell cycle organisation > DNA replication > elongation > DNA-tracking platform > PCNA sliding clamp loader complex
